2-deoxy-D-ribose 1-phosphate degradation in Pirellula staleyi DSM 6068

Class: Carbohydrate degradation. Proteins placed by automatic annotation (unreviewed entries).

Sub-pathway: D-glyceraldehyde 3-phosphate and acetaldehyde from 2-deoxy-alpha-D-ribose 1-phosphate
Step 2 of 2: deoxyribose-phosphate aldolase (EC 4.1.2.4). Genes: deoC (Psta_1454, D2QX25), deoC (Psta_0067, D2R096)
  2-deoxy-D-ribose 5-phosphate = D-glyceraldehyde 3-phosphate + acetaldehyde [RHEA:12821]
